Organism: Mus musculus (translated from human by orthology)
Evidence: text mining, prediction, high-throughput screens or automatic expansion of pathway diagrams; not curated as such by hand

Text-mined or predicted regulation:
1. Transcription factors without a cited paper, each regulates transcription of [this gene product]: Cebpa, E2f4, Egr1, Esr1, Ets1, Foxa1, Gata3, Hnf4a, Mitf, Stat1, Tfap2c, Vdr [PAZAR, DoRothEA confidence D]; E2f1 [ENCODE-proximal]

Target: Golph3
Identifier: Q9CRA5
Protein name: Golgi phosphoprotein 3